# Amino acid metabolism > amino acid degradation > branched-chain amino acids > 3-hydroxyisobutyryl-CoA hydrolase (CHY)

Organism: Arabidopsis thaliana
Source: MapMan bin assignment (MapMan store resource 532)

Genes assigned to this bin (3):
- AT2G30650 (ATP-dependent caseinolytic (Clp) protease/crotonase family protein)
- AT2G30660 (ATP-dependent caseinolytic (Clp) protease/crotonase family protein)
- CHY1 (beta-hydroxyisobutyryl-CoA hydrolase 1)

Identifier: 4.6.7.4
Parent bin: Amino acid metabolism > amino acid degradation > branched-chain amino acids
